A KEGG organism pathway
Organism: Providencia vermicola (Prokaryotes > Bacteria > Enterobacteria > Providencia)
Derived from the reference map by orthology, which does not show that the pathway is active here.

Reactions:
L-Tryptophan => Indole. L-Tryptophan + H2O <=> Indole + Pyruvate + Ammonia (R00673, EC 4.1.99.1). Catalysed by tryptophanase: G3341_16735.
3-Hydroxyanthranilate => Cinnavalininate. 2 3-Hydroxyanthranilate + 4 Oxygen <=> Cinnavalininate + 2 Superoxide + 2 Hydrogen peroxide + 2 H+ (R02670, EC 1.11.1.6). Catalysed by catalase: G3341_08210.
Indolepyruvate => Indole-3-acetaldehyde. Indolepyruvate <=> Indole-3-acetaldehyde + CO2 (R01974, EC 4.1.1.74). Catalysed by indolepyruvate decarboxylase: G3341_04665, G3341_11360.
(Indol-3-yl)acetamide => Indole-3-acetate. (Indol-3-yl)acetamide + H2O <=> Indole-3-acetate + Ammonia (R03096, EC 3.5.1.4). Catalysed by amidase: G3341_13375.
2-Oxoadipate => Glutaryl-CoA. 2-Oxoadipate + CoA + NAD+ <=> Glutaryl-CoA + CO2 + NADH + H+ (R01933, EC 1.2.1.-). Catalysed by dihydrolipoyl dehydrogenase: lpdA (G3341_06100); 2-oxoglutarate dehydrogenase E2 component (dihydrolipoamide succinyltransferase): odhB (G3341_14975).
Crotonoyl-CoA => (S)-3-Hydroxybutanoyl-CoA. (S)-3-Hydroxybutanoyl-CoA <=> Crotonoyl-CoA + H2O (R03026, EC 4.2.1.17). Catalysed by enoyl-CoA hydratase: G3341_00980; 3-hydroxyacyl-CoA dehydrogenase / enoyl-CoA hydratase / 3-hydroxybutyryl-CoA epimerase: fadJ (G3341_07830); 3-hydroxyacyl-CoA dehydrogenase / enoyl-CoA hydratase / 3-hydroxybutyryl-CoA epimerase / enoyl-CoA isomerase: fadB (G3341_02660).
(S)-3-Hydroxybutanoyl-CoA => Acetoacetyl-CoA. (S)-3-Hydroxybutanoyl-CoA + NAD+ <=> Acetoacetyl-CoA + NADH + H+ (R01975, EC 1.1.1.35). Catalysed by 3-hydroxyacyl-CoA dehydrogenase / enoyl-CoA hydratase / 3-hydroxybutyryl-CoA epimerase: fadJ; 3-hydroxyacyl-CoA dehydrogenase / enoyl-CoA hydratase / 3-hydroxybutyryl-CoA epimerase / enoyl-CoA isomerase: fadB.
Acetoacetyl-CoA => Acetyl-CoA. 2 Acetyl-CoA <=> CoA + Acetoacetyl-CoA (R00238, EC 2.3.1.9). Catalysed by acetyl-CoA C-acetyltransferase: G3341_13540.

This pathway is Tryptophan metabolism - Providencia vermicola.
KEGG pathway pvc00380
Class: Metabolism > Amino acid metabolism
